A KEGG organism pathway
Organism: Ahniella affigens (Prokaryotes > Bacteria > other Gammaproteobacteria > Ahniella)
Derived from the reference map by orthology, which does not show that the pathway is active here.

## Reaction sequence 1
1. Pantothenate => D-4'-Phosphopantothenate. ATP + Pantothenate <=> ADP + D-4'-Phosphopantothenate (R03018, EC 2.7.1.33). Catalysed by type III pantothenate kinase: C7S18_20695.
2. D-4'-Phosphopantothenate => (R)-4'-Phosphopantothenoyl-L-cysteine. CTP + D-4'-Phosphopantothenate + L-Cysteine <=> CMP + Diphosphate + (R)-4'-Phosphopantothenoyl-L-cysteine (R04231, EC 6.3.2.5). Catalysed by phosphopantothenoylcysteine decarboxylase / phosphopantothenate---cysteine ligase: coaBC (C7S18_20445).
3. (R)-4'-Phosphopantothenoyl-L-cysteine => Pantetheine 4'-phosphate. (R)-4'-Phosphopantothenoyl-L-cysteine <=> Pantetheine 4'-phosphate + CO2 (R03269, EC 4.1.1.36). Catalysed by phosphopantothenoylcysteine decarboxylase / phosphopantothenate---cysteine ligase: coaBC.
4. Pantetheine 4'-phosphate <=> Dephospho-CoA. ATP + Pantetheine 4'-phosphate <=> Diphosphate + Dephospho-CoA (R03035, EC 2.7.7.3). Catalysed by pantetheine-phosphate adenylyltransferase: C7S18_03460.
5. Dephospho-CoA => CoA. ATP + Dephospho-CoA <=> ADP + CoA (R00130, EC 2.7.1.24). Catalysed by dephospho-CoA kinase: C7S18_02720.

## Reaction sequence 2
1. Uracil <=> 5,6-Dihydrouracil. 5,6-Dihydrouracil + NAD+ <=> Uracil + NADH + H+ (R00977, EC 1.3.1.1). Catalysed by dihydropyrimidine dehydrogenase (NAD+) subunit PreT: C7S18_03365; dihydropyrimidine dehydrogenase (NAD+) subunit PreA: C7S18_03380.
2. 5,6-Dihydrouracil => 3-Ureidopropionate. 5,6-Dihydrouracil + H2O <=> 3-Ureidopropionate (R02269, EC 3.5.2.2). Catalysed by dihydropyrimidinase: hydA (C7S18_15195).
3. 3-Ureidopropionate => beta-Alanine. 3-Ureidopropionate + H2O <=> beta-Alanine + CO2 + Ammonia (R00905, EC 3.5.1.6). Catalysed by beta-ureidopropionase / N-carbamoyl-L-amino-acid hydrolase: C7S18_03325.
4. New starting compound: Thymine => (R)-5,6-Dihydrothymine. (R)-5,6-Dihydrothymine + NAD+ <=> Thymine + NADH + H+ (R11026, EC 1.3.1.1). Catalysed by dihydropyrimidine dehydrogenase (NAD+) subunit PreT: C7S18_03365; dihydropyrimidine dehydrogenase (NAD+) subunit PreA: C7S18_03380.
5. (R)-5,6-Dihydrothymine => (R)-3-Ureidoisobutyrate. (R)-5,6-Dihydrothymine + H2O <=> (R)-3-Ureidoisobutyrate (R03055, EC 3.5.2.2). Catalysed by dihydropyrimidinase: hydA.
6. (R)-3-Ureidoisobutyrate => (R)-3-Amino-2-methylpropanoate. (R)-3-Ureidoisobutyrate + H2O <=> (R)-3-Amino-2-methylpropanoate + CO2 + Ammonia (R04666, EC 3.5.1.6). Catalysed by beta-ureidopropionase / N-carbamoyl-L-amino-acid hydrolase: C7S18_03325.

## Reaction sequence 3 (genes listed for only part of it)
1. L-Valine <=> 3-Methyl-2-oxobutanoic acid. L-Valine + 2-Oxoglutarate <=> 3-Methyl-2-oxobutanoic acid + L-Glutamate (R01214, EC 2.6.1.42). Catalysed by branched-chain amino acid aminotransferase: C7S18_12670, C7S18_01805.
2. 3-Methyl-2-oxobutanoic acid => 2-Dehydropantoate. 5,10-Methylenetetrahydrofolate + 3-Methyl-2-oxobutanoic acid + H2O <=> Tetrahydrofolate + 2-Dehydropantoate (R01226, EC 2.1.2.11). Catalysed by 3-methyl-2-oxobutanoate hydroxymethyltransferase: panB (C7S18_06520).
3. 2-Dehydropantoate <=> (R)-Pantoate. Reaction R02472. No gene is listed for this step.
4. New starting compound: L-Aspartate => beta-Alanine. L-Aspartate <=> beta-Alanine + CO2 (R00489, EC 4.1.1.11). Catalysed by aspartate 1-decarboxylase: C7S18_08110.
5. (R)-Pantoate + beta-Alanine => Pantothenate. ATP + (R)-Pantoate + beta-Alanine <=> AMP + Diphosphate + Pantothenate (R02473, EC 6.3.2.1). Catalysed by pantoate--beta-alanine ligase: C7S18_06525.

## Further reactions
- Pantetheine 4'-phosphate <=> Dephospho-CoA. Dephospho-CoA + H2O <=> Pantetheine 4'-phosphate + AMP (R03036, EC 3.6.1.9). Catalysed by nucleoside triphosphate diphosphatase: C7S18_04320.
- CoA + Apo-[acyl-carrier protein] => Acyl-carrier protein + Adenosine 3',5'-bisphosphate. CoA + Apo-[acyl-carrier protein] <=> Adenosine 3',5'-bisphosphate + Acyl-carrier protein (R01625, EC 2.7.8.-). Catalysed by 4'-phosphopantetheinyl transferase: C7S18_11225, C7S18_07950.
- Pyruvate => (S)-2-Acetolactate. (S)-2-Acetolactate + CO2 <=> 2 Pyruvate (R00226, EC 2.2.1.6). Catalysed by acetolactate synthase I/II/III large subunit: C7S18_12660, C7S18_06980, C7S18_11465.
- (S)-2-Acetolactate => (R)-2,3-Dihydroxy-3-methylbutanoate. (R)-2,3-Dihydroxy-3-methylbutanoate + NADP+ <=> (S)-2-Acetolactate + NADPH + H+ (R04439, EC 1.1.1.86). Catalysed by ketol-acid reductoisomerase: C7S18_12655.
- (R)-2,3-Dihydroxy-3-methylbutanoate => 3-Methyl-2-oxobutanoic acid. (R)-2,3-Dihydroxy-3-methylbutanoate <=> 3-Methyl-2-oxobutanoic acid + H2O (R04441, EC 4.2.1.9). Catalysed by dihydroxy-acid dehydratase: C7S18_12650.
- Pantetheine => Pantetheine 4'-phosphate. ATP + Pantetheine <=> ADP + Pantetheine 4'-phosphate (R02971, EC 2.7.1.33). Catalysed by type III pantothenate kinase: C7S18_20695.
- N-((R)-Pantothenoyl)-L-cysteine => (R)-4'-Phosphopantothenoyl-L-cysteine. ATP + N-((R)-Pantothenoyl)-L-cysteine <=> ADP + (R)-4'-Phosphopantothenoyl-L-cysteine (R04391, EC 2.7.1.33). Catalysed by type III pantothenate kinase: C7S18_20695.

This pathway is Pantothenate and CoA biosynthesis - Ahniella affigens.
KEGG pathway xba00770
Class: Metabolism > Metabolism of cofactors and vitamins

## Modules complete in this genome
- Pyrimidine degradation, uracil => beta-alanine, thymine => 3-aminoisobutanoate (M00046)
- Coenzyme A biosynthesis, pantothenate => CoA (M00120)
